L-arginine biosynthesis in Actinobaculum massiliense ACS-171-V-Col2

Class: Amino-acid biosynthesis. Proteins placed by automatic annotation (unreviewed entries).

Sub-pathway: N(2)-acetyl-L-ornithine from L-glutamate
Step 1 of 4: amino-acid N-acetyltransferase (EC 2.3.1.1); glutamate N-acetyltransferase (EC 2.3.1.35). Genes: argJ (HMPREF9233_01644, K9EUL5)
  L-glutamate + acetyl-CoA = N-acetyl-L-glutamate + CoA + H(+) [RHEA:24292]
  N(2)-acetyl-L-ornithine + L-glutamate = N-acetyl-L-glutamate + L-ornithine [RHEA:15349]
Step 2 of 4: acetylglutamate kinase (EC 2.7.2.8). Genes: argB (HMPREF9233_01643, K9EFM5)
  N-acetyl-L-glutamate + ATP = N-acetyl-L-glutamyl 5-phosphate + ADP [RHEA:14629]
Step 3 of 4: N-acetyl-gamma-glutamyl-phosphate reductase (EC 1.2.1.38). Genes: argC (HMPREF9233_01645, K9EDB2)
  N-acetyl-L-glutamate 5-semialdehyde + phosphate + NADP(+) = N-acetyl-L-glutamyl 5-phosphate + NADPH + H(+) [RHEA:21588]
